Organism: Gallus gallus

Inferred computationally, by protein orthology, from the curated human pathway; names of forms and residue numbers follow that pathway's proteins.

Steps (the source gives no order; links and order are inferred where one step's product is used by another):

(1) RHOQ binds GOPC:CFTR
Reaction: GOPC:CFTR + RHOQ:GTP → RHOQ:GTP:GOPC:CFTR
Location: Golgi-associated vesicle membrane
Where:
  GOPC:CFTR = complex of CFTR dimer, GOPC dimer
  CFTR dimer = complex of 2 CFTR
  GOPC dimer = complex of 2 GOPC
  RHOQ:GTP = complex of RHOQ, GTP
  RHOQ:GTP:GOPC:CFTR = complex of GOPC:CFTR, RHOQ:GTP
PMID: 15546864, 11162552
Follows, from another pathway: RHOQ translocates to the Golgi-associated vesicle membranes
Leads to: step 2

(2) RHOQ positively regulates trafficking of GOPC:CFTR to the plasma membrane
Reaction: RHOQ:GTP:GOPC:CFTR [Golgi-associated vesicle membrane] → RHOQ:GTP:GOPC:CFTR [plasma membrane]
Positive regulators: RHOQ:GTP:GOPC:CFTR [Golgi-associated vesicle membrane]
PMID: 15546864

(3) GOPC promotes translocation of CFTR to lysosomes
Reaction: GOPC:CFTR [Golgi-associated vesicle membrane] → GOPC:CFTR [lysosomal membrane]
Positive regulators: GOPC:CFTR [Golgi-associated vesicle membrane]
PMID: 15546864

Participating genes (3): CFTR, GOPC, RHOQ

These steps make up the pathway: RHO GTPases regulate CFTR trafficking
Reactome R-GGA-5627083

Part of: RHO GTPase Effectors

PMID: 15546864, 11162552